Spermidine biosynthesis in Macrococcus brunensis

Class: Amine and polyamine biosynthesis. Proteins placed by automatic annotation (unreviewed entries).

Sub-pathway: spermidine from putrescine
Step 1 of 1: spermidine synthase (EC 2.5.1.16). Genes: speE (ERX27_03815, A0A4R6BEN5)
  S-adenosyl 3-(methylsulfanyl)propylamine + putrescine = S-methyl-5'-thioadenosine + spermidine + H(+) [RHEA:12721]
